Glutathione metabolism in unclassified Paraeggerthella (metagenomic species pangenome msp_1472c)
Subsystem of Gut microbiome atlas model msp_1472c, a genome-scale metabolic model of unclassified Paraeggerthella (metagenomic species pangenome msp_1472c). It holds 4 reactions.
The model file names no subsystems; reactions are grouped by the subsystem or pathway that their identifiers have in BiGG, VMH, KEGG or MetaCyc, so a group may be only a fragment of its pathway.

reaction | equation | compartment | EC | gene rule | PMID
rxn00186: 5-Oxoproline amidohydrolase (ATP-hydrolysing) | 2 H2O + ATP + 5-Oxoproline -> ADP + Phosphate + L-Glutamate + H+ | cytosol | 3.5.2.9 | - | -
rxn00646: L-Glutamate:L-cysteine gamma-ligase (ADP-forming) | ATP + L-Glutamate + L-Cysteine -> ADP + Phosphate + H+ + gamma-Glutamylcysteine | cytosol | 6.3.2.2 | - | -
rxn00351: gamma-L-Glutamyl-L-cysteine:glycine ligase (ADP-forming) | ATP + Glycine + gamma-Glutamylcysteine -> ADP + Phosphate + GSH + H+ | cytosol | 6.3.2.3 | - | -
rxn00205: Glutathione:hydrogen-peroxide oxidoreductase | H2O2 + 2 GSH -> 2 H2O + Oxidized glutathione | cytosol | 1.11.1.9 | - | -